Aminobenzoate degradation in Corynebacterium sanguinis
Subsystem of 570374.3 (emmamglass/ProbioticsAndWomensHealth), a genome-scale metabolic model of Corynebacterium sanguinis. It holds 5 reactions and 4 genes.
The model file names no subsystems; reactions are grouped by the subsystem or pathway that their identifiers have in BiGG, VMH, KEGG or MetaCyc, so a group may be only a fragment of its pathway.
The model names genes by KEGG entries, such as lagg:B0E33_10030. These are probably homologs, not this organism's own genes.

reaction | equation | compartment | EC | gene rule | PMID
rxn03869_c: Acylamide aminohydrolase | Benzamide + H2O => Benzoate + NH3 | cytosol | 3.5.1.4 | lagg:B0E33_10030 | -
rxn03969_c: vanillin:NAD oxidoreductase | Vanillin + H2O + NAD <=> Vanillate + NADH + 2 H+ | cytosol | 1.2.1.67 | pstg:E8M01_18255 | -
rxn07627_c: rxn07627 | Thiobenzamide + NADPH + O2 + H+ <=> Thiobenzamide S-oxide + H2O + NADP | cytosol | 1.14.13.- | csan:E3227_01315 | -
rxn07628_c: rxn07628 | Thiobenzamide S-oxide + NADPH + O2 + H+ <=> Thiobenzamide S,S-dioxide + H2O + NADP | cytosol | 1.14.13.- | csan:E3227_01315 | -
rxn01034_c: Benzoyl phosphate phosphohydrolase | Benzoyl phosphate + H2O => Phosphate + H+ + Benzoate | cytosol | 3.6.1.7 | csan:E3227_07980 | -

Genes: lagg:B0E33_10030, pstg:E8M01_18255, csan:E3227_01315, csan:E3227_07980